Complex: Predicted complex CHI3L2-MX1-RMP24
Organism: Homo sapiens
Complex Portal accession: CPX-19939

Components:
MX1 (Interferon-induced GTP-binding protein Mx1, UniProt P20591)
CHI3L2 (Chitinase-3-like protein 2, UniProt Q15782)
RMP24 (Ribonuclease MRP protein subunit p24, UniProt Q32NC0)

hu.MAP: huMAP3_08971.1
Evidence: machine learning method evidence used in automatic assertion (ECO:0008004)